L-threonine degradation via oxydo-reductase pathway in Pseudidiomarina planktonica

Class: Amino-acid degradation. Proteins placed by automatic annotation (unreviewed entries).

Sub-pathway: glycine from L-threonine
Step 1 of 2: L-threonine 3-dehydrogenase (EC 1.1.1.103). Genes: tdh (SAMN06297229_0320, A0A1Y6EB48)
  L-threonine + NAD(+) = (2S)-2-amino-3-oxobutanoate + NADH + H(+) [RHEA:13161]
Step 2 of 2: glycine C-acetyltransferase (EC 2.3.1.29). Genes: kbl (SAMN06297229_0321, A0A1Y6EBB8)
  glycine + acetyl-CoA = (2S)-2-amino-3-oxobutanoate + CoA [RHEA:20736]
